A KEGG organism pathway
Organism: Borrelia salvatorii RT5S
Projected from a reference pathway through KEGG orthologs, so not all of it need apply to this organism.
Only part of this genome's gene assignments is listed here.

Reactions
  L-Methionine => S-Adenosyl-L-methionine. Orthophosphate + Diphosphate + S-Adenosyl-L-methionine <=> ATP + L-Methionine + H2O (R00177, EC 2.5.1.6). Catalysed by S-adenosylmethionine synthetase: metK (LSO06_01900).

The pathway described above: Cysteine and methionine metabolism - Borrelia salvatorii RT5S
KEGG pathway bsaa00270
Class: Metabolism > Amino acid metabolism
